Organism: Trochodendron aralioides
Source: MapMan bin assignment (PLAZA 5.0)

Phosphomannose isomerase (5):
TAR362G0805, TAR371G0613, TAR140G0001, TAR629G2539, TAR623G0829

Phosphomannomutase (1):
TAR629G2702

GDP-D-mannose pyrophosphorylase (6):
TAR369G0891, TAR623G0425, TAR633G2071, TAR636G1448, TAR636G1475, TAR636G2491

GDP-D-mannose-epimerase (4):
TAR262G0003 TAR362G0954 TAR365G0726 TAR636G0762

Phosphorylase (5):
TAR371G0576, TAR622G0772, TAR624G0444, TAR627G0030, TAR629G1178

Phosphatase (2):
TAR624G0930, TAR626G1625

Dehydrogenase (1):
TAR628G0311

Dehydrogenase (1):
TAR171G0004

MapMan bin: Redox homeostasis > ascorbate-based redox regulation > ascorbate metabolism > L-galactose biosynthesis pathway
Identifier: 10.5.6.1
Parent bin: Redox homeostasis > ascorbate-based redox regulation > ascorbate metabolism
Child terms with annotated genes: Redox homeostasis > ascorbate-based redox regulation > ascorbate metabolism > L-galactose biosynthesis pathway > phosphomannose isomerase (PMI) (5); Redox homeostasis > ascorbate-based redox regulation > ascorbate metabolism > L-galactose biosynthesis pathway > phosphomannomutase (PMM) (1); Redox homeostasis > ascorbate-based redox regulation > ascorbate metabolism > L-galactose biosynthesis pathway > GDP-D-mannose pyrophosphorylase (VTC1) (6); Redox homeostasis > ascorbate-based redox regulation > ascorbate metabolism > L-galactose biosynthesis pathway > GDP-D-mannose-epimerase (GME) (4); Redox homeostasis > ascorbate-based redox regulation > ascorbate metabolism > L-galactose biosynthesis pathway > GDP-L-galactose phosphorylase (VTC2/5) (5); Redox homeostasis > ascorbate-based redox regulation > ascorbate metabolism > L-galactose biosynthesis pathway > L-galactose-1-phosphate phosphatase (VTC4) (2); Redox homeostasis > ascorbate-based redox regulation > ascorbate metabolism > L-galactose biosynthesis pathway > L-galactose dehydrogenase (GalDH) (1); Redox homeostasis > ascorbate-based redox regulation > ascorbate metabolism > L-galactose biosynthesis pathway > L-galactono-1,4-lactone dehydrogenase (GLDH) (1)
